A KEGG organism pathway
Organism: Xanthobacter versatilis (Prokaryotes > Bacteria > Alphaproteobacteria > Xanthobacter)
Genes are placed on KEGG's reference pathway by orthology. The organism may not use every step.

Reactions
  1D-myo-Inositol 3-phosphate => myo-Inositol. 1D-myo-Inositol 3-phosphate + H2O <=> myo-Inositol + Orthophosphate (R01187, EC 3.1.3.25). Catalysed by myo-inositol-1(or 4)-monophosphatase: Xaut_1485, Xaut_3055.
  Inositol 1-phosphate => myo-Inositol. Inositol 1-phosphate + H2O <=> myo-Inositol + Orthophosphate (R01185, EC 3.1.3.25). Catalysed by myo-inositol-1(or 4)-monophosphatase: Xaut_1485, Xaut_3055.
  3-Oxopropanoate => Acetyl-CoA. 3-Oxopropanoate + CoA + NAD+ <=> Acetyl-CoA + CO2 + NADH + H+ (R00705, EC 1.2.1.18, 1.2.1.27). Catalysed by malonate-semialdehyde dehydrogenase (acetylating) / methylmalonate-semialdehyde dehydrogenase: Xaut_2193, Xaut_3248.
  3-Oxopropanoate => Acetyl-CoA. 3-Oxopropanoate + CoA + NADP+ <=> Acetyl-CoA + CO2 + NADPH + H+ (R00706, EC 1.2.1.18). Catalysed by malonate-semialdehyde dehydrogenase (acetylating) / methylmalonate-semialdehyde dehydrogenase: Xaut_2193, Xaut_3248.
  Glycerone phosphate => D-Glyceraldehyde 3-phosphate. D-Glyceraldehyde 3-phosphate <=> Glycerone phosphate (R01015, EC 5.3.1.1). Catalysed by triosephosphate isomerase (TIM): Xaut_4380.
  myo-Inositol 4-phosphate => myo-Inositol. myo-Inositol 4-phosphate + H2O <=> myo-Inositol + Orthophosphate (R01186, EC 3.1.3.25). Catalysed by myo-inositol-1(or 4)-monophosphatase: Xaut_1485, Xaut_3055.

Name of this pathway: Inositol phosphate metabolism - Xanthobacter versatilis
KEGG pathway xau00562
Class: Metabolism > Carbohydrate metabolism
